Adenosylcobalamin biosynthesis in Clostridioides difficile 630

Class: Cofactor biosynthesis. Proteins placed by automatic annotation (unreviewed entries).

Sub-pathway: cob(II)yrinate a,c-diamide from sirohydrochlorin (anaerobic route)
Step 10 of 10: cobyrinate a,c-diamide synthase (glutamine-hydrolyzing) (EC 6.3.5.11). Genes: cobB (CD630_34340, Q180T2)
  cob(II)yrinate + 2 L-glutamine + 2 ATP + 2 H2O = cob(II)yrinate a,c diamide + 2 L-glutamate + 2 ADP + 2 phosphate + 2 H(+) [RHEA:26289]

Sub-pathway: adenosylcobalamin from cob(II)yrinate a,c-diamide
Step 5 of 7: adenosylcobinamide-phosphate guanylyltransferase (EC 2.7.7.62); adenosylcobinamide kinase (EC 2.7.1.156). Genes: cobU (CD630_34380, Q180T7)
  adenosylcob(III)inamide phosphate + GTP + H(+) = adenosylcob(III)inamide-GDP + diphosphate [RHEA:22712]
  adenosylcob(III)inamide + GTP = adenosylcob(III)inamide phosphate + GDP + H(+) [RHEA:15765]
  adenosylcob(III)inamide + ATP = adenosylcob(III)inamide phosphate + ADP + H(+) [RHEA:15769]

Not placed at a step:
Other members. Genes: cbiH (CD630_34240, Q180S0), cbiJ (CD630_34230, Q180S1), cbiK (CD630_34220, Q180S2), cbiF (CD630_34260, Q180S3), cbiE (CD630_34280, Q180S5), cbiT (CD630_34270, Q180S6), cbiC (CD630_34300, Q180S7), cbiB (CD630_34330, Q180T1), cbiN (CD630_03250, Q18D62), cbiM (CD630_03240, Q18D63)
